Nutrient uptake > nitrogen assimilation > ammonium assimilation > glutamate synthase activities > Fd-dependent glutamate synthase (Fd-GOGAT)
Oryza sativa ssp. indica, MapMan bin assignment (PLAZA 5.0)

Identifier: 25.1.4.2.1
Parent bin: Nutrient uptake > nitrogen assimilation > ammonium assimilation > glutamate synthase activities

Genes assigned to this bin (1):
- OsR498G0714888000.01
